Biotin biosynthesis in Marinomonas aquimarina

Class: Cofactor biosynthesis. Proteins placed by automatic annotation (unreviewed entries).

Sub-pathway: 7,8-diaminononanoate from 8-amino-7-oxononanoate (SAM route)
Step 1 of 1: adenosylmethionine--8-amino-7-oxononanoate transaminase (EC 2.6.1.62). Genes: bioA (MAQ5080_00160, A0A1A8T256)
  (8S)-8-amino-7-oxononanoate + S-adenosyl-L-methionine = S-adenosyl-4-methylsulfanyl-2-oxobutanoate + (7R,8S)-7,8-diammoniononanoate [RHEA:16861]

Sub-pathway: biotin from 7,8-diaminononanoate
Step 1 of 2: dethiobiotin synthase (EC 6.3.3.3). Genes: bioD1 (MAQ5080_00154, A0A1A8T236)
  (7R,8S)-7,8-diammoniononanoate + CO2 + ATP = (4R,5S)-dethiobiotin + ADP + phosphate + 3 H(+) [RHEA:15805]
Step 2 of 2: biotin synthase (EC 2.8.1.6). Genes: bioB (MAQ5080_00158, A0A1A8T1D3)
  (4R,5S)-dethiobiotin + (sulfur carrier)-SH + 2 reduced [2Fe-2S]-[ferredoxin] + 2 S-adenosyl-L-methionine = (sulfur carrier)-H + biotin + 2 5'-deoxyadenosine + 2 L-methionine + 2 oxidized [2Fe-2S]-[ferredoxin] [RHEA:22060]

Not placed at a step:
Member: malonyl-[acyl-carrier protein] O-methyltransferase (EC 2.1.1.197). Genes: bioC (MAQ5080_00155, A0A1A8T0D3)
  malonyl-[ACP] + S-adenosyl-L-methionine = malonyl-[ACP] methyl ester + S-adenosyl-L-homocysteine [RHEA:17105]
Member: 8-amino-7-oxononanoate synthase (EC 2.3.1.47). Genes: bioF (MAQ5080_00157, A0A1A8T2S8)
  6-carboxyhexanoyl-[ACP] + L-alanine + H(+) = (8S)-8-amino-7-oxononanoate + holo-[ACP] + CO2 [RHEA:42288]
